Organism: Actinidia chinensis
Source: MapMan bin assignment (PLAZA 5.0)

Glycolysis (39):
Actinidia13610, Actinidia05729, Actinidia18210, Actinidia17088, Actinidia29880, Actinidia02341, Actinidia25754, Actinidia17310, Actinidia37134, Actinidia24133, Actinidia10399, Actinidia40402, Actinidia16229, Actinidia11293, Actinidia37903, Actinidia03850, Actinidia13329, Actinidia31287, Actinidia15552, Actinidia13737, Actinidia28361, Actinidia26502, Actinidia07736, Actinidia11855, Actinidia02945,
Actinidia04371, Actinidia07400, Actinidia32111, Actinidia32662, Actinidia38678, Actinidia14690, Actinidia01014, Actinidia23604, Actinidia03658, Actinidia37201, Actinidia07779, Actinidia14125, Actinidia00839, Actinidia05938

Pyruvate oxidation (9):
Actinidia00296, Actinidia02514, Actinidia04052, Actinidia08189, Actinidia18323, Actinidia18506, Actinidia18563, Actinidia21778, Actinidia32164

Tricarboxylic acid cycle (43):
Actinidia13077, Actinidia05081, Actinidia06153, Actinidia35639, Actinidia23262, Actinidia38308, Actinidia35346, Actinidia06160, Actinidia02514, Actinidia15851, Actinidia05845, Actinidia12555, Actinidia09995, Actinidia22911, Actinidia06159, Actinidia25803, Actinidia30957, Actinidia30141, Actinidia09715, Actinidia18791, Actinidia13866, Actinidia20563, Actinidia05792, Actinidia21429, Actinidia05092,
Actinidia10741, Actinidia32014, Actinidia38418, Actinidia21583, Actinidia33046, Actinidia36151, Actinidia19084, Actinidia09529, Actinidia25510, Actinidia11862, Actinidia35640, Actinidia35221, Actinidia05951, Actinidia08339, Actinidia29210, Actinidia17386, Actinidia13716, Actinidia30522

Oxidative phosphorylation (151):
Actinidia26674 Actinidia07973 Actinidia35722 Actinidia00835 Actinidia11730 Actinidia01198 Actinidia08814 Actinidia00232 Actinidia17033 Actinidia32220 Actinidia31963 Actinidia34533 Actinidia29765 Actinidia23997 Actinidia00094 Actinidia35464 Actinidia14706 Actinidia38340 Actinidia38960 Actinidia35087 Actinidia34103 Actinidia23443 Actinidia33997 Actinidia32723 Actinidia34915
Actinidia34939 Actinidia07114 Actinidia21867 Actinidia05927 Actinidia13790 Actinidia16314 Actinidia00062 Actinidia22114 Actinidia27317 Actinidia03142 Actinidia16126 Actinidia29388 Actinidia19981 Actinidia26994 Actinidia39736 Actinidia22155 Actinidia08590 Actinidia09900 Actinidia36820 Actinidia38568 Actinidia18991 Actinidia25993 Actinidia04284 Actinidia15804 Actinidia17502
Actinidia15909 Actinidia37983 Actinidia01504 Actinidia24065 Actinidia28228 Actinidia28640 Actinidia25271 Actinidia32781 Actinidia34813 Actinidia34443 Actinidia32378 Actinidia34769 Actinidia28056 Actinidia35250 Actinidia23882 Actinidia18427 Actinidia34878 Actinidia02246 Actinidia19936 Actinidia08072 Actinidia12456 Actinidia30951 Actinidia20745 Actinidia25089 Actinidia20668
Actinidia24162 Actinidia38857 Actinidia14133 Actinidia38920 Actinidia09668 Actinidia22368 Actinidia00143 Actinidia30649 Actinidia01987 Actinidia31138 Actinidia03747 Actinidia28868 Actinidia15690 Actinidia15484 Actinidia35788 Actinidia04825 Actinidia11802 Actinidia32868 Actinidia34306 Actinidia39148 Actinidia09901 Actinidia16000 Actinidia36178 Actinidia40204 Actinidia05033
Actinidia24346 Actinidia01197 Actinidia23703 Actinidia29890 Actinidia18705 Actinidia29598 Actinidia08082 Actinidia17816 Actinidia28789 Actinidia30584 Actinidia13260 Actinidia21554 Actinidia16518 Actinidia38519 Actinidia09093 Actinidia31844 Actinidia24078 Actinidia38792 Actinidia36402 Actinidia17587 Actinidia14624 Actinidia16947 Actinidia07248 Actinidia19195 Actinidia08884
Actinidia35468 Actinidia02116 Actinidia39733 Actinidia23110 Actinidia37081 Actinidia14737 Actinidia24215 Actinidia06890 Actinidia35938 Actinidia10204 Actinidia25935 Actinidia12630 Actinidia38985 Actinidia33126 Actinidia34872 Actinidia39767 Actinidia18703 Actinidia27895 Actinidia09509 Actinidia07625 Actinidia05198 Actinidia26253 Actinidia14938 Actinidia00166 Actinidia35630
Actinidia00635

MapMan bin: Cellular respiration
Identifier: 2
Child terms with annotated genes: Cellular respiration > glycolysis (39); Cellular respiration > pyruvate oxidation (9); Cellular respiration > tricarboxylic acid cycle (43); Cellular respiration > oxidative phosphorylation (151)
